Phosphonate and phosphinate metabolism in Caldicellulosiruptor owensensis (strain ATCC 700167 / DSM 13100 / OL)
Subsystem of Path2Models BMID000000141715, a genome-scale metabolic model of Caldicellulosiruptor owensensis (strain ATCC 700167 / DSM 13100 / OL). It holds 1 reaction and 1 gene.
The model assigns no subsystems; reactions are grouped by the KEGG pathway of their KEGG reaction, so a group may be only a fragment of its pathway. Arrows are two-way because the pipeline did not curate directions.

reaction | equation | compartment | EC | gene rule | PMID
acetyl-CoA:demethylphosphinothricin N-acetyltransferase | H(+) + CoA + N-acetyl demethylphosphinothricin ⇌ acetyl-CoA(4-) + demethyl-phosphinothricin | intracellular | 2.3.1.- | Calow_1248 | -